# Cellular respiration > tricarboxylic acid cycle > isocitrate dehydrogenase heterodimer > catalytic component

Organism: Tarenaya hassleriana
Source: MapMan bin assignment (PLAZA 5.0)

Genes assigned to this bin (3):
- THA.LOC104816340
- THA.LOC104823237
- THA.LOC104826907

Identifier: 2.3.3.1
Parent bin: Cellular respiration > tricarboxylic acid cycle > isocitrate dehydrogenase heterodimer
